L-cysteine biosynthesis in Sparus aurata

Class: Amino-acid biosynthesis. Proteins placed by automatic annotation (unreviewed entries).

Sub-pathway: L-cysteine from L-homocysteine and L-serine
Step 1 of 2: cystathionine beta-synthase (EC 4.2.1.22). Genes: LOC115576919 (A0A671XCW5)
  L-homocysteine + L-serine = L,L-cystathionine + H2O [RHEA:10112]
Step 2 of 2: cystathionine gamma-lyase (EC 4.4.1.1); homocysteine desulfhydrase (EC 4.4.1.2). Genes: cth (A0A671Z3K4)
  L,L-cystathionine + H2O = 2-oxobutanoate + L-cysteine + NH4(+) [RHEA:14005]
  L-homocysteine + H2O = 2-oxobutanoate + hydrogen sulfide + NH4(+) + H(+) [RHEA:14501]
  L-homoserine = 2-oxobutanoate + NH4(+) [RHEA:24923]
  L-cysteine + H2O = hydrogen sulfide + pyruvate + NH4(+) + H(+) [RHEA:24931]
  L-selenocystathionine + H2O = L-selenocysteine + 2-oxobutanoate + NH4(+) [RHEA:31151]
Step 2 of 2: cystathionine gamma-lyase (EC 4.4.1.1); homocysteine desulfhydrase (EC 4.4.1.2). Genes: cth (A0A671Z2V9)
  L,L-cystathionine + H2O = 2-oxobutanoate + L-cysteine + NH4(+) [RHEA:14005]
  L-homoserine = 2-oxobutanoate + NH4(+) [RHEA:24923]
  L-homocysteine + H2O = 2-oxobutanoate + hydrogen sulfide + NH4(+) + H(+) [RHEA:14501]
  L-cysteine + H2O = hydrogen sulfide + pyruvate + NH4(+) + H(+) [RHEA:24931]
  L-selenocystathionine + H2O = L-selenocysteine + 2-oxobutanoate + NH4(+) [RHEA:31151]
Step 2 of 2: cystathionine gamma-lyase (EC 4.4.1.1); homocysteine desulfhydrase (EC 4.4.1.2). Genes: cth (A0A671Z3I9)
  L,L-cystathionine + H2O = 2-oxobutanoate + L-cysteine + NH4(+) [RHEA:14005]
  L-homoserine = 2-oxobutanoate + NH4(+) [RHEA:24923]
  L-cysteine + H2O = hydrogen sulfide + pyruvate + NH4(+) + H(+) [RHEA:24931]
  L-homocysteine + H2O = 2-oxobutanoate + hydrogen sulfide + NH4(+) + H(+) [RHEA:14501]
  L-selenocystathionine + H2O = L-selenocysteine + 2-oxobutanoate + NH4(+) [RHEA:31151]
Step 2 of 2: cystathionine gamma-lyase (EC 4.4.1.1); homocysteine desulfhydrase (EC 4.4.1.2). Genes: cth (A0A671Z3P4)
  L,L-cystathionine + H2O = 2-oxobutanoate + L-cysteine + NH4(+) [RHEA:14005]
  L-cysteine + H2O = hydrogen sulfide + pyruvate + NH4(+) + H(+) [RHEA:24931]
  L-homocysteine + H2O = 2-oxobutanoate + hydrogen sulfide + NH4(+) + H(+) [RHEA:14501]
  L-homoserine = 2-oxobutanoate + NH4(+) [RHEA:24923]
  L-selenocystathionine + H2O = L-selenocysteine + 2-oxobutanoate + NH4(+) [RHEA:31151]
Step 2 of 2: cystathionine gamma-lyase (EC 4.4.1.1); homocysteine desulfhydrase (EC 4.4.1.2). Genes: cth (A0A671Z3J3)
  L,L-cystathionine + H2O = 2-oxobutanoate + L-cysteine + NH4(+) [RHEA:14005]
  L-cysteine + H2O = hydrogen sulfide + pyruvate + NH4(+) + H(+) [RHEA:24931]
  L-homoserine = 2-oxobutanoate + NH4(+) [RHEA:24923]
  L-homocysteine + H2O = 2-oxobutanoate + hydrogen sulfide + NH4(+) + H(+) [RHEA:14501]
  L-selenocystathionine + H2O = L-selenocysteine + 2-oxobutanoate + NH4(+) [RHEA:31151]

Not placed at a step:
Other members. Genes: cth (A0A671Z2V4)
